L-tryptophan degradation via kynurenine pathway in Pontixanthobacter aquaemixtae

Class: Amino-acid degradation. Proteins placed by automatic annotation (unreviewed entries).

Sub-pathway: L-kynurenine from L-tryptophan
Step 1 of 2: tryptophan 2,3-dioxygenase (EC 1.13.11.11). Genes: kynA (GRI41_10210, A0A844ZWR4)
  L-tryptophan + O2 = N-formyl-L-kynurenine [RHEA:24536]
Step 2 of 2: arylformamidase (EC 3.5.1.9). Genes: kynB (GRI41_10205, A0A844ZW62)
  N-formyl-L-kynurenine + H2O = L-kynurenine + formate + H(+) [RHEA:13009]
